Wnt signaling pathway - Bucephala clangula (common goldeneye)
KEGG pathway bcla04310
Organism: Bucephala clangula (common goldeneye) (Eukaryotes > Animals > Birds > Anseriformes)
Genes are placed on KEGG's reference pathway by orthology. The organism may not use every step.
Only part of this genome's gene assignments is listed here.
Class: Environmental Information Processing > Signal transduction

## Interactions and regulation (reference wiring, genes placed by orthology)
* Key: -> activation, -| inhibition, => induced expression, =| repressed expression, --- binding, -+- dissociation, ..> indirect effect, -/- lost interaction, ... state change.
* RSPO1 group (RSPO1, RSPO2, RSPO3, RSPO4) is linked to LGR4 (relation type not given)
* RSPO1 group -| RNF43; ZNRF3
* ZNRF3 -| FZD2 group (FZD2, FZD3, FZD4, FZD8, FZD5, FZD6, FZD1, FZD7, FZD10, FZD9)
* FZD2 group ..> DVL3/DVL1
* DVL3/DVL1 -| GSK3B
* DVL3/DVL1 --- CSNK2B
* GSK3B --- LOC308441408
* GSK3B -| CTNNB1 (phosphorylation)
* LOC308441408 --- DVL3/DVL1
* CTNNB1 -> TCF7
* TCF7 => MYC; CCND1/CCND3; PPARD
* RNF43 -| FZD2 group
* NOTUM -| WNT2 group (WNT2, WNT2B, WNT4, WNT5B, WNT5A, WNT10A, WNT11, WNT16, WNT1, LOC308443846, LOC308448737)
* WNT2 group -> FZD2 group
* SFRP2/SFRP4 -| WNT2 group; FZD2 group
* AXIN1/AXIN2 --- DVL3/DVL1; GSK3B; APC2/APC; CTNNB1
* APC2/APC --- CTNNB1; DVL3/DVL1
* PRKACB --- PSEN1
* PRKACB -| GSK3B
* PRKACB phosphorylates CTNNB1
* PSEN1 -> CTNNB1
* LZTS2 -| CTNNB1
* EP300/CREBBP --- TCF7
* NLK -| TCF7 (phosphorylation)
* BAMBI -> FZD2 group (binding/association)
* BAMBI -> DVL3/DVL1
* APCDD1/APCDD1L -| WNT2 group
* NKD1 -> DVL3/DVL1
* NKD1 -| DVL3/DVL1
* DVL3/DVL1 ..> RAC2
* DVL3/DVL1 --- VANGL1/VANGL2; PRICKLE1/PRICKLE2
* PRICKLE1/PRICKLE2 --- VANGL1/VANGL2
* RAC2 -> MAPK10/MAPK8/MAPK9
* APC2/APC --- SKP1
* CACYBP --- SKP1
* BTRC/FBXW11 ubiquitinates CTNNB1
* BTRC/FBXW11 --- SKP1
* SKP1 --- CUL1
* CUL1 --- RBX1
* CTNNBIP1 -| CTNNB1
* SOX17 -| TCF7
* CTBP1/LOC308446392/LOC308449386 -| TCF7
* TLE3 group (TLE3, TLE1, LOC308453444, LOC308453473, LOC308455239) -| TCF7
* CTNND2 -| TCF7
* DAAM1/DAAM2 --- DVL3/DVL1
* WNT11/LOC308448737 -> FZD2 group
* FZD2 group --- GPC4; ROR1/ROR2; RYK
* INVS --- DVL3/DVL1
* WNT5B/WNT5A -> FZD2 group
* FZD2 group ..> PLCB2/PLCB4/PLCB1
* PLCB2/PLCB4/PLCB1 is linked to CAMK2D/CAMK2G/CAMK2A, PPP3CA group (PPP3CA, PPP3CB, PPP3CC, PPP3R1) and PRKCA/PRKCB via Calcium cation
* PPP3CA group dephosphorylates NFATC1/NFATC3

## Genes
* WNT2 (308442005): wingless-type MMTV integration site family, member 2 [K00182]
* WNT2B (308452655): wingless-type MMTV integration site family, member 2 [K00182]
* LOC308443846 (308443846): wingless-type MMTV integration site family, member 4 [K00408]
* WNT4 (308451971): wingless-type MMTV integration site family, member 4 [K00408]
* WNT5B (308442125): wingless-type MMTV integration site family, member 5 [K00444]
* WNT5A (308447855): wingless-type MMTV integration site family, member 5 [K00444]
* WNT10A (308445593): wingless-type MMTV integration site family, member 10 [K01357]
* WNT11 (308442123): wingless-type MMTV integration site family, member 11 [K01384]
* LOC308448737 (308448737): wingless-type MMTV integration site family, member 11 [K01384]
* WNT16 (308442417): wingless-type MMTV integration site family, member 16 [K01558]
* APC2 (308453501): adenomatosis polyposis coli protein [K02085]
* APC (308455240): adenomatosis polyposis coli protein [K02085]
* CTNNB1 (308443662): catenin beta 1 [K02105]
* AXIN1 (308449681): axin 1 [K02157]
* DKK2 (308442642): dickkopf 1/2/4 [K02165]
* DKK1 (308446107): dickkopf 1/2/4 [K02165]
* SFRP2 (308442957): secreted frizzled-related protein 2 [K02176]
* SFRP4 (308443453): secreted frizzled-related protein 4 [K02185]
* FZD2 (308453001): frizzled 2 [K02235]
* FZD3 (308455278): frizzled 3 [K02329]
* DVL3 (308447195): segment polarity protein dishevelled [K02353]
* DVL1 (308452061): segment polarity protein dishevelled [K02353]
* FZD4 (308456974): frizzled 4 [K02354]
* FZD8 (308443449): frizzled 5/8 [K02375]
* FZD5 (308445506): frizzled 5/8 [K02375]
* FZD6 (308441474): frizzled 6 [K02376]
* FZD1 (308443582): frizzled 1/7 [K02432]
* FZD7 (308445323): frizzled 1/7 [K02432]
* TCF7 (308449165): transcription factor 7 [K02620]
* PRKCA (308450791): classical protein kinase C alpha type [K02677; EC 2.7.11.13]
* FZD10 (308450484): frizzled 9/10 [K02842]
* FZD9 (308451583): frizzled 9/10 [K02842]
* GSK3B (308448259): glycogen synthase kinase 3 beta [K03083; EC 2.7.11.26]
* SKP1 (308449469): S-phase kinase-associated protein 1 [K03094]
* LOC308441408 (308441408): frequently rearranged in advanced T-cell lymphomas 2 [K03096]
* CSNK2B (308446132): casein kinase II subunit beta [K03115]
* WNT1 (308453890): wingless-type MMTV integration site family, member 1 [K03209]
* NKD1 (308448525): naked cuticle [K03213]
* CUL1 (308443569): cullin 1 [K03347]
* BTRC (308446145): F-box and WD-40 domain protein 1/11 [K03362]
* FBXW11 (308449461): F-box and WD-40 domain protein 1/11 [K03362]
* RBX1 (308442188): E3 ubiquitin-protein ligase RBX1 [K03868; EC 2.3.2.32]
* LGR4 (308444357): leucine-rich repeat-containing G protein-coupled receptor 4 [K04309]
* PRKACB (308446870): protein kinase A [K04345; EC 2.7.11.11]
* PPP3CA (308442520): serine/threonine-protein phosphatase 2B catalytic subunit [K04348; EC 3.1.3.16]
* PPP3CB (308446339): serine/threonine-protein phosphatase 2B catalytic subunit [K04348; EC 3.1.3.16]
* PPP3CC (308453743): serine/threonine-protein phosphatase 2B catalytic subunit [K04348; EC 3.1.3.16]
* MYC (308441005): Myc proto-oncogene protein [K04377]
* AXIN2 (308450806): axin 2 [K04385]
* MAPK10 (308442578): mitogen-activated protein kinase 8/9/10 (c-Jun N-terminal kinase) [K04440; EC 2.7.11.24]
* MAPK8 (308446074): mitogen-activated protein kinase 8/9/10 (c-Jun N-terminal kinase) [K04440; EC 2.7.11.24]
* MAPK9 (308449251): mitogen-activated protein kinase 8/9/10 (c-Jun N-terminal kinase) [K04440; EC 2.7.11.24]
* NFATC1 (308443661): nuclear factor of activated T-cells, cytoplasmic 1 [K04446]
* NLK (308451508): nemo like kinase [K04468; EC 2.7.11.24]
* CTNNBIP1 (308452005): beta-catenin-interacting protein 1 (inhibitor of beta-catenin and Tcf-4) [K04493]
* SOX17 (308440848): transcription factor SOX17 (SOX group F) [K04495]
* CTBP1 (308443377): C-terminal binding protein [K04496; EC 1.1.1.428]
* LOC308446392 (308446392): C-terminal binding protein [K04496; EC 1.1.1.428]
* LOC308449386 (308449386): C-terminal binding protein [K04496; EC 1.1.1.428]
* TLE3 (308448191): groucho [K04497]
* LOC308453444 (308453444): groucho [K04497]
* LOC308453473 (308453473): groucho [K04497]
* LOC308455239 (308455239): groucho [K04497]
* TLE1 (308455548): groucho [K04497]
* EP300 (308441923): E1A/CREB-binding protein [K04498; EC 2.3.1.48]
* CREBBP (308449666): E1A/CREB-binding protein [K04498; EC 2.3.1.48]
* CCND1 (308444338): G1/S-specific cyclin-D1 [K04503]
* PPARD (308452820): peroxisome proliferator-activated receptor delta [K04504]
* PSEN1 (308444811): presenilin 1 [K04505; EC 3.4.23.-]
* CACYBP (308446976): calcyclin binding protein [K04507]
* VANGL1 (308442745): vang-like [K04510]
* VANGL2 (308454097): vang-like [K04510]
* PRICKLE1 (308441877): prickle [K04511]
* PRICKLE2 (308447675): prickle [K04511]
* DAAM1 (308445204): dishevelled associated activator of morphogenesis [K04512]
* DAAM2 (308454898): dishevelled associated activator of morphogenesis [K04512]
* CAMK2D (308443291): calcium/calmodulin-dependent protein kinase (CaM kinase) II [K04515; EC 2.7.11.17]
* CAMK2G (308446294): calcium/calmodulin-dependent protein kinase (CaM kinase) II [K04515; EC 2.7.11.17]
* CAMK2A (308449334): calcium/calmodulin-dependent protein kinase (CaM kinase) II [K04515; EC 2.7.11.17]
* CELSR1 (308441866): cadherin EGF LAG seven-pass G-type receptor 1 [K04600]
* CELSR2 (308452606): cadherin EGF LAG seven-pass G-type receptor 2 [K04601]
* CELSR3 (308447613): cadherin EGF LAG seven-pass G-type receptor 3 [K04602]
* ROR1 (308446679): receptor tyrosine kinase-like orphan receptor 1 [K05122; EC 2.7.10.1]
* ROR2 (308455503): receptor tyrosine kinase-like orphan receptor 2 [K05123; EC 2.7.10.1]
* RYK (308447234): RYK receptor-like tyrosine kinase [K05128; EC 2.7.10.1]
* PLCB2 (308445179): phosphatidylinositol phospholipase C, beta [K05858; EC 3.1.4.11]
* PLCB4 (308452901): phosphatidylinositol phospholipase C, beta [K05858; EC 3.1.4.11]
* PLCB1 (308457239): phosphatidylinositol phospholipase C, beta [K05858; EC 3.1.4.11]
* PPP3R1 (308457074): serine/threonine-protein phosphatase 2B regulatory subunit [K06268]
* RAC2 (308441679): Ras-related C3 botulinum toxin substrate 2 [K07860]
* GPC4 (308448744): glypican 4 [K08110]
* CCND3 (308452699): G1/S-specific cyclin-D3 [K10152]
* BAMBI (308443709): BMP and activin membrane-bound inhibitor [K10162]
* RNF43 (308451514): E3 ubiquitin-protein ligase RNF43 [K15694; EC 2.3.2.27]
* ZNRF3 (308450495): E3 ubiquitin-protein ligase ZNRF3 [K16273; EC 2.3.2.27]
* SOST (308453046): sclerostin [K16834]
* NFATC3 (308448582): nuclear factor of activated T-cells, cytoplasmic 3 [K17333]
* RSPO1 (308452435): R-spondin 1 [K19471]
* INVS (308440757): inversin [K19626]
* PRKCB (308449871): classical protein kinase C beta type [K19662; EC 2.7.11.13]
* NOTUM (308450829): O-palmitoleoyl-L-serine hydrolase [K19882; EC 3.1.1.98]
* ANKRD6 (308456771): ankyrin repeat domain-containing protein 6 [K21435]
* CCN4 (308441059): CCN family member 4 [K22471]
* RSPO2 (308441093): R-spondin 2 [K23097]
* RSPO3 (308453927): R-spondin 3 [K23098]
* RSPO4 (308450005): R-spondin 4 [K23099]
* CTNND2 (308440977): catenin delta-2 [K23491]
* SMAD3 (308448208): mothers against decapentaplegic homolog 3 [K23605]
* CCDC88C (308444433): protein Daple [K25811]
* APCDD1 (308441092): protein APCDD1 [K25812]
* APCDD1L (308450034): protein APCDD1 [K25812]
* LZTS2 (308445970): leucine zipper putative tumor suppressor 2 [K26471]
